Pantothenate/CoA biosynthesis in Chordicoccus furentiruminis MP1D12

Genome GCF_019355395.1 (Clostridia); 3 of 13 orthologous groups present.

- CoaBC, Phosphopantothenoylcysteine synthetase (COG0452; EC 4.1.1.36;EC 6.3.2.5): G4C92_RS10670 (WP_274939825.1, 409 aa)
- CoaD, Phosphopantetheine adenylyltransferase (COG0669; EC 2.7.7.3): G4C92_RS00555 (WP_274940691.1, 160 aa)
- CoaE, Dephospho-CoA kinase (COG0237; EC 2.7.1.24): G4C92_RS14725 (WP_274940569.1, 210 aa)
Not found in this genome: PanB (COG0413), PanE (COG1893), PanD (COG0853), GadA (COG0076), PanC (COG0414), aPPS (COG1701), CoaA (COG1072), PanK (COG5146), PoK (COG1829), CAB4 (COG1019)
